Purine nucleoside salvage in Blastococcus colisei

Class: Purine metabolism. Proteins placed by automatic annotation (unreviewed entries).

Member: purine-nucleoside phosphorylase (EC 2.4.2.1). Genes: FHU33_0838 (A0A543PBT1)
  a purine 2'-deoxy-D-ribonucleoside + phosphate = a purine nucleobase + 2-deoxy-alpha-D-ribose 1-phosphate [RHEA:36431]
